Tricarboxylic acid cycle in Novispirillum itersonii

Class: Carbohydrate metabolism. Proteins placed by automatic annotation (unreviewed entries).

Sub-pathway: isocitrate from oxaloacetate
Step 1 of 2: citrate synthase (unknown stereospecificity) (EC 2.3.3.16); citrate (Si)-synthase (EC 2.3.3.1). Genes: FHS48_002006 (A0A7W9ZG45)
  oxaloacetate + acetyl-CoA + H2O = citrate + CoA + H(+) [RHEA:16845]
Step 1 of 2: citrate synthase (unknown stereospecificity) (EC 2.3.3.16); citrate (Si)-synthase (EC 2.3.3.1); 2-methylcitrate synthase (EC 2.3.3.5). Genes: FHS48_003755 (A0A7W9ZIW1)
  oxaloacetate + acetyl-CoA + H2O = citrate + CoA + H(+) [RHEA:16845]
  propanoyl-CoA + oxaloacetate + H2O = (2S,3S)-2-methylcitrate + CoA + H(+) [RHEA:23780]
Step 2 of 2: aconitate hydratase (EC 4.2.1.3); 2-methylisocitrate dehydratase (EC 4.2.1.99). Genes: FHS48_001226 (A0A7W9ZEU0), FHS48_002838 (A0A7X0DNI1)
  citrate = D-threo-isocitrate [RHEA:10336]
  (2S,3R)-3-hydroxybutane-1,2,3-tricarboxylate = 2-methyl-cis-aconitate + H2O [RHEA:17941]

Sub-pathway: succinate from succinyl-CoA (ligase route)
Step 1 of 1: succinate--CoA ligase (ADP-forming) (EC 6.2.1.5); succinate--CoA ligase (GDP-forming) (EC 6.2.1.4). Genes: sucD (FHS48_001222, A0A7W9ZGV2)
  succinate + ATP + CoA = succinyl-CoA + ADP + phosphate [RHEA:17661]
  GTP + succinate + CoA = succinyl-CoA + GDP + phosphate [RHEA:22120]
Step 1 of 1: succinate--CoA ligase (ADP-forming) (EC 6.2.1.5); succinate--CoA ligase (GDP-forming) (EC 6.2.1.4); malate--CoA ligase (EC 6.2.1.9). Genes: sucC (FHS48_001221, A0A7W9ZE36)
  succinate + ATP + CoA = succinyl-CoA + ADP + phosphate [RHEA:17661]
  GTP + succinate + CoA = succinyl-CoA + GDP + phosphate [RHEA:22120]
  (S)-malate + ATP + CoA = (S)-malyl-CoA + ADP + phosphate [RHEA:26193]

Sub-pathway: fumarate from succinate (eukaryal route)
Step 1 of 1: succinate dehydrogenase (EC 1.3.5.1). Genes: FHS48_002380 (A0A7W9ZGR5), FHS48_002379 (A0A7X0DN42)
  a quinone + succinate = fumarate + a quinol [RHEA:40523]

Not placed at a step:
Other members. Genes: FHS48_002381 (A0A7W9ZGA5), FHS48_001943 (A0A7X0DNT3)
